Organism: Mus musculus
Source: Rat Genome Database disease ontology annotations
Evidence codes: ISO sequence orthology

Genes annotated directly (1):
- Aspg (asparaginase): ISO from CTD PMID:12902918

Disease: choledocholithiasis
A common bile duct disease characterized by the presence of at least one gallstone in the common bile duct.
Identifier: DOID:11755
Synonyms: biliary calculus; common bile duct cholelithiasis
Parent terms: is a cholelithiasis; is a common bile duct disease
